Organism: Aquabacterium soli. Proteins placed by automatic annotation (unreviewed entries).

Sub-pathway: D-alanine from L-alanine
Step 1 of 1: alanine racemase (EC 5.1.1.1). Genes: alr (EIP75_06175, A0A3R8T6F0)
  L-alanine = D-alanine [RHEA:20249]

Pathway: D-alanine biosynthesis (amino-acid biosynthesis) in Aquabacterium soli.
